# Tryptophan metabolism - Litorimonas sp. RW-G-Af-16
KEGG pathway lij00380
Organism: Litorimonas sp. RW-G-Af-16 (Prokaryotes > Bacteria > Alphaproteobacteria > Litorimonas)
Genes are placed on KEGG's reference pathway by orthology. The organism may not use every step.
Only part of this genome's gene assignments is listed here.
Class: Metabolism > Amino acid metabolism

Reactions
  2-Oxoadipate => Glutaryl-CoA. 2-Oxoadipate + CoA + NAD+ <=> Glutaryl-CoA + CO2 + NADH + H+ (R01933, EC 1.2.1.-). Catalysed by dihydrolipoyl dehydrogenase: lpdA (ACJ3XI_01325), lpdA (ACJ3XI_04175).
